A KEGG organism pathway
Organism: Caminibacter pacificus (Prokaryotes > Bacteria > Campylobacterota > Caminibacter)
Derived from the reference map by orthology, which does not show that the pathway is active here.

Reactions:
- 2,4-Diamino-6-nitrotoluene <=> 2,4-Diamino-6-hydroxylaminotoluene (R08034, EC 1.12.99.6, 1.2.7.1). Catalysed by pyruvate ferredoxin oxidoreductase alpha subunit: C6V80_01470; pyruvate ferredoxin oxidoreductase beta subunit: C6V80_01475; pyruvate ferredoxin oxidoreductase delta subunit: C6V80_01465; pyruvate ferredoxin oxidoreductase gamma subunit: C6V80_01460; uptake hydrogenase small subunit: C6V80_06610.

Compounds on the reference map, across all species:
4-Cresol; (S)-Methylmalonate semialdehyde; 2,4-Dinitrotoluene; 2,4-Diaminotoluene; Trinitrotoluene; 4-Hydroxylamino-2,6-dinitrotoluene; 2-Hydroxylamino-4,6-dinitrotoluene; 4-Amino-2,6-dinitrotoluene; 2-Amino-4,6-dinitrotoluene; 2,4-Diamino-6-nitrotoluene; 2,6-Diamino-4-nitrotoluene; 2-Amino-4-nitrotoluene; 2,4-Diamino-6-hydroxylaminotoluene; 2,4,6-Triaminotoluene; 2,4,6-Trihydroxytoluene; 2,4-Dihydroxylamino-6-nitrotoluene; 4-Amino-2-hydroxylamino-6-nitrotoluene; 4,4',6,6'-Tetranitro-2,2'-azoxytoluene; 2,4',6,6'-Tetranitro-2',4-azoxytoluene; 2,2',6,6'-Tetranitro-4,4'-azoxytoluene; 2-Amino-5-hydroxyl-4-hydroxylamino-6-nitrotoluene; 4-Acetamido-2-amino-6-nitrotoluene; 4-Methyl-5-nitrocatechol; 2-Hydroxy-5-methylquinone; 2,4,5-Trihydroxytoluene; cis,cis-2,4-Dihydroxy-5-methyl-6-oxo-2,4-hexadienoate; 4-Amino-2-nitrotoluene

Name of this pathway: Nitrotoluene degradation - Caminibacter pacificus
KEGG pathway cpaf00633
Class: Metabolism > Xenobiotics biodegradation and metabolism

Related pathways:
- Valine, leucine and isoleucine degradation
